A KEGG organism pathway
Organism: Mycobacterium tuberculosis H37Rv (Prokaryotes > Bacteria > Actinomycetota > Mycobacterium)
Genes are placed on KEGG's reference pathway by orthology. The organism may not use every step.

Genes:
mku (Rv0937c): non-homologous end joining protein Ku [K10979]
ligD (Rv0938): multifunctional non-homologous end joining DNA repair protein/ATP dependent DNA ligase LigD [K01971; EC 6.5.1.1]

The pathway described above: Non-homologous end-joining - Mycobacterium tuberculosis H37Rv
KEGG pathway mtu03450
Class: Genetic Information Processing > Replication and repair

Nonhomologous end joining (NHEJ) eliminates DNA double-strand breaks (DSBs) by direct ligation. NHEJ involves binding of the KU heterodimer to double-stranded DNA ends, recruitment of DNA-PKcs (MRX complex in yeast), processing of ends, and recruitment of the DNA ligase IV (LIG4)-XRCC4 complex, which brings about ligation. A recent study shows that bacteria accomplish NHEJ using just two proteins (Ku and DNA ligase), whereas eukaryotes require many factors. NHEJ repairs DSBs at all stages of the cell cycle, bringing about the ligation of two DNA DSBs without the need for sequence homology, and so is error-prone.
